Butanoate metabolism in Peptoniphilus timonensis JC401
Subsystem of AGORA2 Peptoniphilus timonensis JC401, a genome-scale metabolic model of Peptoniphilus timonensis JC401, version 2.01. It holds 12 reactions and 1 gene.
Reactions are grouped by the subsystem they have in other AGORA2 strains.

reaction | equation | compartment | EC | gene rule | PMID
2-hydroxyglutarate dehydrogenase | 2-Oxoglutarate + H+ + NADH <=> 2-hydroxyglutarate + NAD+ | cytoplasm | 1.1.99.2 | - | -
(E)-Glutaconate CoA-transferase (2-hydroxyglutarate) | 2-hydroxyglutarate + Acetyl-CoA + H+ <=> 2-hydroxyglutaryl-CoA + Acetate | cytoplasm | 2.8.3.12 | - | -
2-hydroxyglutaryl-CoA dehydratase | 2-hydroxyglutaryl-CoA => Glutaconoyl-CoA + H2O | cytoplasm | - | - | -
Glutaconyl-CoA decarboxylase | Glutaconoyl-CoA [cytoplasm] + Sodium [cytoplasm] => crotonoyl-CoA(4-) [cytoplasm] + CO2 [cytoplasm] + Sodium [extracellular] | several | 4.1.1.70 | - | -
acyl-CoA dehydrogenase (butanoyl-CoA) | crotonoyl-CoA(4-) + H+ + NADH <=> Butanoyl-CoA + NAD+ | cytoplasm | 1.3.8.1 | - | -
Butyryl-CoA:acetate CoA-transferase | Acetate + Butanoyl-CoA => Acetyl-CoA + Butyrate | cytoplasm | 2.8.3.8 | - | -
(E)-Glutaconate CoA-transferase (glutarate) | Acetyl-CoA + Glutarate <=> Acetate + glutaryl-CoA(5-) | cytoplasm | 2.8.3.12 | - | -
Glutaryl-CoA dehydrogenase | FAD + glutaryl-CoA(5-) + H+ => FADH2 + Glutaconoyl-CoA | cytoplasm | 1.3.99.32 | - | -
Conversion of crotonoyl-CoA to butyryl-CoA by Bcd-Etf complex | crotonoyl-CoA(4-) + Oxidized ferredoxin + 2 H+ + 2 NADH <=> Butanoyl-CoA + Reduced ferredoxin + 2 NAD+ | cytoplasm | - | - | -
Ferredoxin:NAD oxidoreductase, generating a proton motive force | Reduced ferredoxin [cytoplasm] + NAD+ [cytoplasm] <=> Oxidized ferredoxin [cytoplasm] + H+ [extracellular] + NADH [cytoplasm] | several | 1.18.1.3 | - | -
acetoacetyl-CoA reductase reversible | Acetoacetyl-CoA + H+ + NADPH => (S)-3-hydroxybutanoyl-CoA(4-) + NADP+ | cytoplasm | - | g.24182.CDS.974 or g.24182.CDS.974 | -
(S)-3-Hydroxybutanoyl-coa[c] 3-epimerase | (S)-3-hydroxybutanoyl-CoA(4-) <=> (R)-3-hydroxybutanoyl-CoA(4-) | cytoplasm | 5.1.2.3 | - | -